Minicystis-rosea (paromita98/RECONSTRUCTION-OF-GENOME-SCALE-METABOLIC-MODEL): palmitoleate biosynthesis II (plants and bacteria)
Organism: Minicystis rosea
6 reactions and 5 genes.

1. Dodecanoyl-[acyl-carrier-protein] hydrolase (rxn06556_c0), EC 3.1.2.21
   H2O + Dodecanoyl-ACP => H+ + ACP + ddca  (cytosol)
   Genes: NZ_CP016211_1_2309254_2307209 or NZ_CP016211_1_4736361_4734124 or NZ_CP016211_1_5119726_5121930 or NZ_CP016211_1_5125871_5124018 or NZ_CP016211_1_5372550_5370310

2. fatty-acyl-ACP hydrolase (rxn08433_c0), EC 3.1.2.14
   H2O + Decanoyl-ACP => H+ + ACP + Decanoate  (cytosol)

3. fatty-acyl-ACP hydrolase (rxn08434_c0), EC 3.1.2.14
   H2O + Myristoyl-ACP => H+ + ACP + Myristic acid  (cytosol)

4. fatty-acyl-ACP hydrolase (rxn08438_c0), EC 3.1.2.14
   H2O + Octanoyl-ACP => H+ + ACP + octanoate  (cytosol)

5. fatty-acyl-ACP hydrolase (rxn09456_c0), EC 3.1.2.14
   H2O + Octadecanoyl-ACP => H+ + ACP + ocdca  (cytosol)

6. RXN-9548 (rxn34724_c0), EC 3.1.2.14
   H2O + Stearoyl-[acyl-carrier protein] => H+ + ACP + ocdca  (cytosol)